Organism: Thalassotalea algicola. Proteins placed by automatic annotation (unreviewed entries).

Sub-pathway: CoA from (R)-pantothenate
Step 1 of 5: pantothenate kinase (EC 2.7.1.33). Genes: coaX (HII17_17410, A0A7Y0LGN5)
  (R)-pantothenate + ATP = (R)-4'-phosphopantothenate + ADP + H(+) [RHEA:16373]
Step 3 of 5: phosphopantothenoylcysteine decarboxylase (EC 4.1.1.36); phosphopantothenate--cysteine ligase (CTP) (EC 6.3.2.5). Genes: coaBC (HII17_16195, A0A7Y0LH23)
  N-[(R)-4-phosphopantothenoyl]-L-cysteine + H(+) = (R)-4'-phosphopantetheine + CO2 [RHEA:16793]
  (R)-4'-phosphopantothenate + L-cysteine + CTP = N-[(R)-4-phosphopantothenoyl]-L-cysteine + CMP + diphosphate + H(+) [RHEA:19397]
Step 4 of 5: pantetheine-phosphate adenylyltransferase (EC 2.7.7.3). Genes: coaD (HII17_16150, A0A7Y0LGA1)
  (R)-4'-phosphopantetheine + ATP + H(+) = 3'-dephospho-CoA + diphosphate [RHEA:19801]
Step 5 of 5: dephospho-CoA kinase (EC 2.7.1.24). Genes: coaE (HII17_10805, A0A7Y0Q730)
  3'-dephospho-CoA + ATP = ADP + CoA + H(+) [RHEA:18245]

Pathway: coenzyme A biosynthesis (cofactor biosynthesis) in Thalassotalea algicola.
